# Cell division > DNA replication > preinitiation > MCM replicative DNA helicase complex > component MCM2

Organism: Cucumis sativus
Source: MapMan bin assignment (MapMan store resource 536)

Genes assigned to this bin (1):
- csav3_3g032880

Identifier: 13.1.1.2.1
Parent bin: Cell division > DNA replication > preinitiation > MCM replicative DNA helicase complex
